One subsystem of EMBL GEMs Nitrosococcus halophilus Nc 4, a genome-scale metabolic model of Nitrosococcus halophilus Nc 4: 3 reactions and 4 genes.
The model file names no subsystems; reactions are grouped by the subsystem or pathway that their identifiers have in BiGG, VMH, KEGG or MetaCyc, so a group may be only a fragment of its pathway.

reaction | equation | compartment | EC | gene rule | PMID
HSDx | L-Homoserine + NAD+ <=> L-Aspartate 4-semialdehyde + H+ + NADH | cytosol | 1.1.1.3 | WP_013031799.1 | -
L-allo-Threonine Aldolase | L-Allo-threonine => Acetaldehyde + Glycine | cytosol | 4.1.2.5 | WP_013033731.1 or WP_013034366.1 or WP_013034649.1 | -
Threonine aldolase | L-Threonine => Acetaldehyde + Glycine | cytosol | 4.1.2.5 | WP_013033731.1 or WP_013034366.1 or WP_013034649.1 | -

Genes: WP_013031799.1, WP_013033731.1, WP_013034366.1, WP_013034649.1

Subsystem: Glycine, serine, alanine, and threonine metabolism